# Amino acid metabolism > biosynthesis > pyruvate family > pyruvate-derived amino acids > acetolactate synthase complex > catalytic subunit

Organism: Zea mays
Source: MapMan bin assignment (PLAZA 5.0)

Genes assigned to this bin (2):
- LOC100274341 (Acetolactate synthase 2, chloroplastic)
- LOC100285396 (acetolactate synthase 1)

Identifier: 4.1.3.2.1.1
Parent bin: Amino acid metabolism > biosynthesis > pyruvate family > pyruvate-derived amino acids > acetolactate synthase complex
